Coenzyme metabolism > tetrapyrrol biosynthesis
Chondrus crispus, MapMan bin assignment (Mercator4 X4, Ensembl Plants 39)

Identifier: 7.12
Parent bin: Coenzyme metabolism
Child terms with annotated genes: Coenzyme metabolism > tetrapyrrol biosynthesis > 5-aminolevulinic acid formation (3); Coenzyme metabolism > tetrapyrrol biosynthesis > uroporphyrinogen III formation (3); Coenzyme metabolism > tetrapyrrol biosynthesis > siroheme synthesis (2); Coenzyme metabolism > tetrapyrrol biosynthesis > protoporphyrin IX formation (5); Coenzyme metabolism > tetrapyrrol biosynthesis > heme synthesis and modification (2); Coenzyme metabolism > tetrapyrrol biosynthesis > chlorophyll metabolism (12)

Coenzyme metabolism > tetrapyrrol biosynthesis > 5-aminolevulinic acid formation (3):
CHC_T00009215001, CHC_T00008453001, CHC_T00008868001

Coenzyme metabolism > tetrapyrrol biosynthesis > uroporphyrinogen III formation (3):
CHC_T00003649001 CHC_T00007253001 CHC_T00008491001

Coenzyme metabolism > tetrapyrrol biosynthesis > siroheme synthesis (2):
- CHC_T00000927001 (hypothetical protein)
- CHC_T00007728001 (hypothetical protein)

Coenzyme metabolism > tetrapyrrol biosynthesis > protoporphyrin IX formation (5):
CHC_T00000813001, CHC_T00003096001, CHC_T00003309001, CHC_T00008531001, CHC_T00008857001

Coenzyme metabolism > tetrapyrrol biosynthesis > heme synthesis and modification (2):
CHC_T00003760001, CHC_T00008918001

Coenzyme metabolism > tetrapyrrol biosynthesis > chlorophyll metabolism (12):
- acsF (Magnesium-protoporphyrin IX monomethyl ester (oxidative) cyclase)
- CHC_T00000990001 (hypothetical protein)
- CHC_T00004600001 (hypothetical protein)
- CHC_T00004615001 (hypothetical protein)
- CHC_T00008377001 (chlorophyll a synthase)
- CHC_T00008422001 (magnesium chelatase subunit H)
- CHC_T00008429001 (magnesium chelatase subunits I and D)
- CHC_T00009425001 (NADPH:protochlorophyllide oxidoreductase)
- CHC_T00009478001 (Putative plastid geranylgeranyl reductase precusor)
- chlI (Mg-protoporphyrin IX chelatase)
- ycf53 (conserved hypothetical plastid protein)
- ycf54 (conserved hypothetical plastid protein)
